Cell cycle organisation > DNA replication > preinitiation > MCM replicative DNA helicase complex > component MCM5
Olea europaea, MapMan bin assignment (PLAZA 5.0)

Identifier: 13.2.1.2.4
Parent bin: Cell cycle organisation > DNA replication > preinitiation > MCM replicative DNA helicase complex

Genes assigned to this bin (1):
- Oeu028794.1
